MapMan bin: Solute transport > carrier-mediated transport > fatty acid transporter (FAX)
Species: Phyllostachys edulis
Database: MapMan bin assignment (PLAZA 5.0)
Identifier: 24.2.21
Parent bin: Solute transport > carrier-mediated transport

Genes assigned to this bin (4):
PH02Gene00457, PH02Gene29676, PH02Gene33653, PH02Gene47666
